Phenylalanine metabolism in Bacillus atrophaeus Detrick 3
Subsystem of AGORA2 Bacillus atrophaeus Detrick 3, a genome-scale metabolic model of Bacillus atrophaeus Detrick 3, version 2.01. It holds 14 reactions and 29 genes.

reaction | equation | compartment | EC | gene rule | PMID
DDPA: 3-deoxy-D-arabino-heptulosonate 7-phosphate synthetase | D-Erythrose 4-phosphate + H2O + Phosphoenolpyruvate → 2-Dehydro-3-deoxy-D-arabino-heptonate 7-phosphate + phosphate | cytosol | 4.1.2.15 | unknown gene and BATRDET3_RS12435 and unknown gene | -
DHQS: 3-dehydroquinate synthase | 2-Dehydro-3-deoxy-D-arabino-heptonate 7-phosphate → 3-Dehydroquinate + phosphate | cytosol | 4.2.3.4 | WP_004429763.1 or BATRDET3_RS01280 | -
DHQTi: 3-dehydroquinate dehydratase, irreversible | 3-Dehydroquinate → 3-Dehydroshikimate + H2O | cytosol | 4.2.1.10 | (BATRDET3_RS18370 or BATRDET3_RS01465) or BATRDET3_RS02565 | -
SHK3Dr: shikimate dehydrogenase | 3-Dehydroshikimate + H+ + NADPH ⇌ NADP+ + Shikimate | cytosol | 1.1.1.25 | BATRDET3_RS03155 or BATRDET3_RS18365 or (WP_003325383.1 or WP_003328643.1) | -
SHKK: shikimate kinase | ATP + Shikimate → ADP + H+ + Shikimate 5-phosphate | cytosol | 2.7.1.71 | 720558.3.2899_1.peg | -
PSCVT: 3-phosphoshikimate 1-carboxyvinyltransferase | Phosphoenolpyruvate + Shikimate 5-phosphate ⇌ 5-O-(1-Carboxyvinyl)-3-phosphoshikimate + phosphate | cytosol | 2.5.1.19 | 720558.3.244_6.peg | -
CHORS: chorismate synthase | 5-O-(1-Carboxyvinyl)-3-phosphoshikimate → chorismate + phosphate | cytosol | 4.2.3.5 | 720558.3.255_9.peg | -
CHORM: chorismate mutase | chorismate → Prephenate | cytosol | 5.4.99.5 | 720558.3.253_11.peg or 720558.3.2617_10.peg | -
LARGNAT: L-arogenate:2-oxoglutarate aminotransferase | L-Arogenate + Oxaloacetate ⇌ L-aspartate + Prephenate | cytosol | 2.6.1.57 | 720558.3.1758_21.peg or 720558.3.2088_21.peg or 720558.3.219_21.peg or 720558.3.246_17_20.peg or 720558.3.246_17_20.peg or 720558.3.2753_21.peg or 720558.3.3746_21.peg or 720558.3.3747_21.peg or 720558.3.76_21.peg or 720558.3.95_21.peg | -
PPNDH: prephenate dehydratase | H+ + Prephenate → CO2 + H2O + keto-phenylpyruvate | cytosol | 4.2.1.51 | 720558.3.1300_13.peg | -
PHEAT: D-Phenylalanine:2-oxoglutarate aminotransferase | 2-Oxoglutarate + D-Phenylalanine ⇌ D-Glutamate + keto-phenylpyruvate | cytosol | - | WP_003327785.1 | -
PHETA1: Phenylalanine Transaminase | 2-Oxoglutarate + L-phenylalanine ⇌ L-glutamate + keto-phenylpyruvate | cytosol | 2.6.1.1, 2.6.1.42, 2.6.1.5, 2.6.1.57, 2.6.1.58, 2.6.1.9 | 720558.3.1758_21.peg or 720558.3.2088_21.peg or 720558.3.219_21.peg or 720558.3.246_17_20.peg or 720558.3.246_17_20.peg or 720558.3.2753_21.peg or 720558.3.3746_21.peg or 720558.3.3747_21.peg or 720558.3.76_21.peg or 720558.3.95_21.peg | -
DHLPHEOR: 3,4-dihydroxy-L-phenylalanine:oxygen oxidoreductase (deaminating) | 2 L-dopa ⇌ 2 3-(4-hydroxyphenyl)pyruvate + 2 Ammonium | cytosol | - | WP_003327203.1 | -
PhAL: L-Phenylalanine ammonia-lyase | L-phenylalanine ⇌ trans-Cinnamate + Ammonium | cytosol | - | WP_003326245.1 or BATRDET3_RS09125 | -